MapMan bin: Carbohydrate metabolism > sucrose metabolism > degradation > invertase activities
Species: Vanilla planifolia
Database: MapMan bin assignment (PLAZA 5.0)
Identifier: 3.1.4.1
Parent bin: Carbohydrate metabolism > sucrose metabolism > degradation
Child terms with annotated genes: Carbohydrate metabolism > sucrose metabolism > degradation > invertase activities > acid beta-fructofuranosidase (CWIN) (5); Carbohydrate metabolism > sucrose metabolism > degradation > invertase activities > acid beta-fructofuranosidase (VIN) (1); Carbohydrate metabolism > sucrose metabolism > degradation > invertase activities > alkaline sucrose-specific invertase (CIN) (6)

Carbohydrate metabolism > sucrose metabolism > degradation > invertase activities > acid beta-fructofuranosidase (CWIN) (5):
- HPP92_003267
- HPP92_009041
- HPP92_009878
- HPP92_009889
- HPP92_009895

Carbohydrate metabolism > sucrose metabolism > degradation > invertase activities > acid beta-fructofuranosidase (VIN) (1):
- HPP92_005322

Carbohydrate metabolism > sucrose metabolism > degradation > invertase activities > alkaline sucrose-specific invertase (CIN) (6):
HPP92_010599, HPP92_006845, HPP92_011957, HPP92_007821, HPP92_001223, HPP92_011938
